# Amino acid metabolism > biosynthesis > shikimate family > phenylalanine and tyrosine > arogenate dehydratase (ADT)

Organism: Cardamine hirsuta
Source: MapMan bin assignment (PLAZA 5.0)

Genes assigned to this bin (8):
CARHR151470, CARHR120520, CARHR038390, CARHR008090, CARHR008080, CARHR082330, CARHR012130, CARHR190950

Identifier: 4.1.5.2.4
Parent bin: Amino acid metabolism > biosynthesis > shikimate family > phenylalanine and tyrosine
